Inorganic Ion Transport and Metabolism in Microbacterium sediminis YLB 01
Subsystem of EMBL GEMs Microbacterium sediminis YLB 01, a genome-scale metabolic model of Microbacterium sediminis YLB 01. It holds 26 reactions and 10 genes.
The model file names no subsystems; reactions are grouped by the subsystem or pathway that their identifiers have in BiGG, VMH, KEGG or MetaCyc, so a group may be only a fragment of its pathway.

1. Chloride transport out via proton antiport (2:1) (periplasm)
   H+ [cytosol] + 2 Chloride [periplasm] => 2 Chloride [cytosol] + H+ [periplasm]

2. Cobalt (Co+2) ABC transporter (periplasm)
   ATP [cytosol] + Co2+ [cytosol] + H2O [cytosol] => ADP [cytosol] + H+ [cytosol] + Phosphate [cytosol] + Co2+ [periplasm]
   Genes: WP_067025011.1 or WP_067028607.1

3. Cobalt (Co+2) transport out via proton antiport (periplasm)
   Co2+ [cytosol] + H+ [periplasm] => H+ [cytosol] + Co2+ [periplasm]
   Genes: WP_067023732.1

4. Copper (Cu+2) ABC transporter (periplasm), EC 3.6.3.4
   ATP [cytosol] + Cu2+ [cytosol] + H2O [cytosol] => ADP [cytosol] + H+ [cytosol] + Phosphate [cytosol] + Cu2+ [periplasm]
   Genes: WP_067025011.1 or WP_067028607.1

5. Glycosyl transferase
   Enterochelin + UDPglucose => H+ + UDP + Enterobactin monoglycosylated  (cytosol)

6. Glycosyl transferase
   UDPglucose + Enterobactin monoglycosylated => H+ + UDP + Salmochelin-S4  (cytosol)

7. Iron (II) transport in via proton symport (periplasm)
   Fe2+ [periplasm] + H+ [periplasm] => Fe2+ [cytosol] + H+ [cytosol]
   Genes: WP_067026942.1

8. Potassium transport out via proton antiport (periplasm)
   Potassium [cytosol] + H+ [periplasm] => H+ [cytosol] + Potassium [periplasm]
   Genes: WP_083990917.1

9. Magnesium (Mg+2) ABC transporter (ubtake, periplasm), EC 3.6.3.2
   ATP [cytosol] + H2O [cytosol] + Magnesium [periplasm] => ADP [cytosol] + H+ [cytosol] + Magnesium [cytosol] + Phosphate [cytosol]
   Genes: WP_067022716.1

10. Sodium proton antiporter (H:NA is 2) (periplasm)
   Sodium [cytosol] + 2 H+ [periplasm] => 2 H+ [cytosol] + Sodium [periplasm]
   Genes: WP_067028100.1

11. Sodium transport out via proton antiport (cytoplasm to periplasm)
   Sodium [cytosol] + H+ [periplasm] => H+ [cytosol] + Sodium [periplasm]
   Genes: WP_083990917.1

12. Ammonia reversible transport (periplasm)
   Ammonium [periplasm] <=> Ammonium [cytosol]
   Genes: none (spontaneous)

13. Nickle (Ni+2) ABC transporter (periplasm), EC 3.6.3.24
   ATP [cytosol] + H2O [cytosol] + Nickel [cytosol] => ADP [cytosol] + H+ [cytosol] + Phosphate [cytosol] + Nickel [periplasm]
   Genes: WP_067025011.1 or WP_067028607.1

14. Nickle (Ni+2) transport out via proton antiport (periplasm)
   Nickel [cytosol] + H+ [periplasm] => H+ [cytosol] + Nickel [periplasm]
   Genes: WP_067023732.1

15. Salmochelin S4 Fe III transport via ABC system periplasm
   ATP [cytosol] + H2O [cytosol] + Salmochelin-S4-Fe-III [periplasm] => ADP [cytosol] + H+ [cytosol] + Phosphate [cytosol] + Salmochelin-S4-Fe-III [cytosol]

16. Salmochelin S4 Fe III reduction Fe III unloading
   Reduced FMN + 2 Salmochelin-S4-Fe-III => 2 Fe2+ + FMN + 2 H+ + 2 Salmochelin-S4  (cytosol)

17. Salmochelin S4 transport secretion periplasm
   H+ [periplasm] + Salmochelin-S4 [periplasm] => H+ [cytosol] + Salmochelin-S4 [extracellular space]

18. Sulfate transport in via proton symport (periplasm to cytoplasm)
   H+ [periplasm] + Sulfate [periplasm] => H+ [cytosol] + Sulfate [cytosol]

19. Cadmium (Cd+2) ABC transporter (periplasm), EC 3.6.3.46
   ATP [cytosol] + Cadmium [cytosol] + H2O [cytosol] => ADP [cytosol] + H+ [cytosol] + Phosphate [cytosol] + Cadmium [periplasm]
   Genes: WP_067025011.1 or WP_067028607.1

20. Cadmium (+2) transport in via permease (no H+)
   Cadmium [periplasm] => Cadmium [cytosol]

21. Cadmium (Cd+2) transport out via proton antiport (periplasm)
   Cadmium [cytosol] + H+ [periplasm] => H+ [cytosol] + Cadmium [periplasm]
   Genes: WP_067023732.1

22. Manganese (Mn+2) transport out via proton antiport (periplasm)
   Mn2+ [cytosol] + H+ [periplasm] => H+ [cytosol] + Mn2+ [periplasm]
   Genes: WP_067023732.1

23. Manganese Mn2 transport via ABC system periplasm, EC 3.6.3.35
   ATP [cytosol] + H2O [cytosol] + Mn2+ [periplasm] => ADP [cytosol] + H+ [cytosol] + Mn2+ [cytosol] + Phosphate [cytosol]
   Genes: WP_067025973.1 and WP_067026498.1 and WP_083990915.1

24. Zinc (Zn+2) ABC transporter, efflux (periplasm), EC 3.6.3.5
   ATP [cytosol] + H2O [cytosol] + Zinc [cytosol] => ADP [cytosol] + H+ [cytosol] + Phosphate [cytosol] + Zinc [periplasm]
   Genes: WP_067025011.1 or WP_067028607.1

25. Zinc (Zn+2) transport via ABC system (periplasm), EC 3.6.3.5
   ATP [cytosol] + H2O [cytosol] + Zinc [periplasm] => ADP [cytosol] + H+ [cytosol] + Phosphate [cytosol] + Zinc [cytosol]
   Genes: WP_067025973.1 and WP_067026498.1 and WP_083990915.1

26. Zinc (Zn+2) transport out via proton antiport (periplasm)
   Zinc [cytosol] + H+ [periplasm] => H+ [cytosol] + Zinc [periplasm]
   Genes: WP_067023732.1

Genes: WP_067025011.1, WP_067028607.1, WP_067023732.1, WP_067026942.1, WP_083990917.1, WP_067022716.1, WP_067025973.1, WP_067026498.1, WP_083990915.1, WP_067028100.1